UMP biosynthesis via de novo pathway in Bremerella alba

Class: Pyrimidine metabolism. Proteins placed by automatic annotation (unreviewed entries).

Sub-pathway: (S)-dihydroorotate from bicarbonate
Step 1 of 3: carbamoyl-phosphate synthase (glutamine-hydrolyzing) (EC 6.3.5.5); glutaminase (EC 3.5.1.2). Genes: carA (HOV93_15250, A0A7V9A6K2)
  hydrogencarbonate + L-glutamine + 2 ATP + H2O = carbamoyl phosphate + L-glutamate + 2 ADP + phosphate + 2 H(+) [RHEA:18633]
  L-glutamine + H2O = L-glutamate + NH4(+) [RHEA:15889]
Step 1 of 3: carbamoyl-phosphate synthase (glutamine-hydrolyzing) (EC 6.3.5.5); carbamoyl-phosphate synthase (ammonia) (EC 6.3.4.16). Genes: carB (HOV93_18710, A0A7V8V4K1)
  hydrogencarbonate + L-glutamine + 2 ATP + H2O = carbamoyl phosphate + L-glutamate + 2 ADP + phosphate + 2 H(+) [RHEA:18633]
  hydrogencarbonate + NH4(+) + 2 ATP = carbamoyl phosphate + 2 ADP + phosphate + 2 H(+) [RHEA:18029]
Step 2 of 3: aspartate carbamoyltransferase (EC 2.1.3.2). Genes: pyrB (HOV93_37420, A0A7V8V7Z1)
  carbamoyl phosphate + L-aspartate = N-carbamoyl-L-aspartate + phosphate + H(+) [RHEA:20013]

Sub-pathway: UMP from orotate
Step 1 of 2: orotate phosphoribosyltransferase (EC 2.4.2.10). Genes: pyrE (HOV93_04270, A0A7V8V1M0)
  orotidine 5'-phosphate + diphosphate = orotate + 5-phospho-alpha-D-ribose 1-diphosphate [RHEA:10380]
Step 2 of 2: orotidine-5'-phosphate decarboxylase (EC 4.1.1.23). Genes: pyrF (HOV93_39650, A0A7V8V8B7)
  orotidine 5'-phosphate + H(+) = UMP + CO2 [RHEA:11596]

Not placed at a step:
Member. Genes: pyrD_1 (HOV93_45400, A0A7V8V9B8)
  (S)-dihydroorotate + A = orotate + AH2 [RHEA:18073]
